A KEGG organism pathway
Organism: Saccharothrix syringae (Prokaryotes > Bacteria > Actinomycetota > Saccharothrix)
Derived from the reference map by orthology, which does not show that the pathway is active here.

[Reaction sequence 1]
1. L-Aspartate => 4-Phospho-L-aspartate. ATP + L-Aspartate <=> ADP + 4-Phospho-L-aspartate (R00480, EC 2.7.2.4). Catalysed by aspartate kinase: EKG83_01230, EKG83_16130, EKG83_17790.
2. 4-Phospho-L-aspartate => L-Aspartate 4-semialdehyde. L-Aspartate 4-semialdehyde + Orthophosphate + NADP+ <=> 4-Phospho-L-aspartate + NADPH + H+ (R02291, EC 1.2.1.11). Catalysed by aspartate-semialdehyde dehydrogenase: EKG83_01235, EKG83_16215.
3. L-Aspartate 4-semialdehyde => (2S,4S)-4-Hydroxy-2,3,4,5-tetrahydrodipicolinate. L-Aspartate 4-semialdehyde + Pyruvate <=> (2S,4S)-4-Hydroxy-2,3,4,5-tetrahydrodipicolinate + H2O (R10147, EC 4.3.3.7). Catalysed by 4-hydroxy-tetrahydrodipicolinate synthase: EKG83_32155, dapA (EKG83_39000).
4. (2S,4S)-4-Hydroxy-2,3,4,5-tetrahydrodipicolinate => 2,3,4,5-Tetrahydrodipicolinate. 2,3,4,5-Tetrahydrodipicolinate + NAD+ + H2O <=> (2S,4S)-4-Hydroxy-2,3,4,5-tetrahydrodipicolinate + NADH + H+ (R04198, EC 1.17.1.8). Catalysed by 4-hydroxy-tetrahydrodipicolinate reductase: EKG83_21180, EKG83_39080. Alternatively: 2,3,4,5-Tetrahydrodipicolinate + NADP+ + H2O <=> (2S,4S)-4-Hydroxy-2,3,4,5-tetrahydrodipicolinate + NADPH + H+ (R04199, EC 1.17.1.8). Catalysed by 4-hydroxy-tetrahydrodipicolinate reductase: EKG83_21180, EKG83_39080.
5. 2,3,4,5-Tetrahydrodipicolinate => N-Succinyl-2-L-amino-6-oxoheptanedioate. Succinyl-CoA + 2,3,4,5-Tetrahydrodipicolinate + H2O <=> CoA + N-Succinyl-2-L-amino-6-oxoheptanedioate (R04365, EC 2.3.1.117). Catalysed by 2,3,4,5-tetrahydropyridine-2,6-dicarboxylate N-succinyltransferase: dapD (EKG83_04090).
6. N-Succinyl-2-L-amino-6-oxoheptanedioate <=> N-Succinyl-LL-2,6-diaminoheptanedioate. N-Succinyl-LL-2,6-diaminoheptanedioate + 2-Oxoglutarate <=> N-Succinyl-2-L-amino-6-oxoheptanedioate + L-Glutamate (R04475, EC 2.6.1.17). Catalysed by acetylornithine/N-succinyldiaminopimelate aminotransferase: EKG83_37385; N-succinyldiaminopimelate aminotransferase: dapC (EKG83_44870).
7. N-Succinyl-LL-2,6-diaminoheptanedioate => LL-2,6-Diaminoheptanedioate. N-Succinyl-LL-2,6-diaminoheptanedioate + H2O <=> Succinate + LL-2,6-Diaminoheptanedioate (R02734, EC 3.5.1.18). Catalysed by succinyl-diaminopimelate desuccinylase: EKG83_04095, EKG83_22720.
8. LL-2,6-Diaminoheptanedioate <=> meso-2,6-Diaminoheptanedioate (R02735, EC 5.1.1.7). Catalysed by diaminopimelate epimerase: EKG83_08380.
9. meso-2,6-Diaminoheptanedioate => L-Lysine. meso-2,6-Diaminoheptanedioate <=> L-Lysine + CO2 (R00451, EC 4.1.1.20). Catalysed by diaminopimelate decarboxylase: EKG83_16125, EKG83_31775, lysA (EKG83_41125), lysA (EKG83_45015).

[Reaction sequence 2 (genes listed for only part of it)]
1. L-2-Aminoadipate => LysW-gamma-L-alpha-aminoadipate. L-2-Aminoadipate + alpha-Aminoadipate carrier protein LysW + ATP <=> LysW-gamma-L-alpha-aminoadipate + ADP + Orthophosphate (R09775, EC 6.3.2.43). Catalysed by [lysine-biosynthesis-protein LysW]---L-2-aminoadipate ligase: lysX (EKG83_30610).
2. LysW-gamma-L-alpha-aminoadipate => LysW-gamma-L-alpha-aminoadipyl 6-phosphate. LysW-gamma-L-alpha-aminoadipate + ATP <=> LysW-gamma-L-alpha-aminoadipyl 6-phosphate + ADP (R09776, EC 2.7.2.17). Catalysed by [amino group carrier protein]-L-2-aminoadipate/L-glutamate 6-kinase: EKG83_30600.
3. LysW-gamma-L-alpha-aminoadipyl 6-phosphate => LysW-gamma-L-alpha-aminoadipate 6-semialdehyde. LysW-gamma-L-alpha-aminoadipyl 6-phosphate + NADPH + H+ <=> LysW-gamma-L-alpha-aminoadipate 6-semialdehyde + NADP+ + Orthophosphate (R09777, EC 1.2.1.103). Catalysed by [amino group carrier protein]-6-phospho-L-2-aminoadipate/5-phospho-L-glutamate reductase: EKG83_30605.
4. LysW-gamma-L-alpha-aminoadipate 6-semialdehyde => LysW-gamma-L-lysine. Reaction R09778. No gene is listed for this step.
5. LysW-gamma-L-lysine => L-Lysine. LysW-gamma-L-lysine + H2O <=> L-Lysine + alpha-Aminoadipate carrier protein LysW (R09779, EC 3.5.1.130). Catalysed by [amino group carrier protein]-lysine/ornithine hydrolase: EKG83_30595.

[Further reactions]
  2-Oxoadipate <=> L-2-Aminoadipate. L-2-Aminoadipate + 2-Oxoglutarate <=> 2-Oxoadipate + L-Glutamate (R01939, EC 2.6.1.39). Catalysed by 2-aminoadipate transaminase: EKG83_31225, EKG83_37595, EKG83_46525.
  meso-2,6-Diaminoheptanedioate => UDP-N-acetylmuramoyl-L-alanyl-gamma-D-glutamyl-meso-2,6-diaminopimelate. ATP + UDP-N-acetylmuramoyl-L-alanyl-D-glutamate + meso-2,6-Diaminoheptanedioate <=> ADP + Orthophosphate + UDP-N-acetylmuramoyl-L-alanyl-gamma-D-glutamyl-meso-2,6-diaminopimelate (R02788, EC 6.3.2.13). Catalysed by UDP-N-acetylmuramoyl-L-alanyl-D-glutamate--2,6-diaminopimelate ligase: EKG83_38780.
  UDP-N-acetylmuramoyl-L-alanyl-gamma-D-glutamyl-meso-2,6-diaminopimelate => UDP-N-acetylmuramoyl-L-alanyl-D-glutamyl-6-carboxy-L-lysyl-D-alanyl-D-alanine. ATP + UDP-N-acetylmuramoyl-L-alanyl-gamma-D-glutamyl-meso-2,6-diaminopimelate + D-Alanyl-D-alanine <=> ADP + Orthophosphate + UDP-N-acetylmuramoyl-L-alanyl-D-glutamyl-6-carboxy-L-lysyl-D-alanyl-D-alanine (R04617, EC 6.3.2.10). Catalysed by UDP-N-acetylmuramoyl-tripeptide--D-alanyl-D-alanine ligase: murF (EKG83_38775).
  L-Homoserine <=> L-Aspartate 4-semialdehyde. L-Homoserine + NAD+ <=> L-Aspartate 4-semialdehyde + NADH + H+ (R01773, EC 1.1.1.3). Catalysed by homoserine dehydrogenase: EKG83_41120.
  L-Homoserine <=> L-Aspartate 4-semialdehyde. L-Homoserine + NADP+ <=> L-Aspartate 4-semialdehyde + NADPH + H+ (R01775, EC 1.1.1.3). Catalysed by homoserine dehydrogenase: EKG83_41120.

[Other genes on the map]
  EKG83_30615: lysine biosynthesis protein LysW [K05826]

[Compounds on the reference map, across all species]
Acetyl-CoA; 2-Oxoglutarate; L-Lysine; L-Aspartate; L-Homoserine; 2-Oxoadipate; L-Aspartate 4-semialdehyde; N6-(L-1,3-Dicarboxypropyl)-L-lysine; LL-2,6-Diaminoheptanedioate; meso-2,6-Diaminoheptanedioate; L-2-Aminoadipate; (R)-2-Hydroxybutane-1,2,4-tricarboxylate; 4-Phospho-L-aspartate; L-2-Amino-6-oxoheptanedioate; 2,3,4,5-Tetrahydrodipicolinate; (Z)-But-1-ene-1,2,4-tricarboxylate; L-2-Aminoadipate 6-semialdehyde; N6-Acetyl-LL-2,6-diaminoheptanedioate; N-Succinyl-LL-2,6-diaminoheptanedioate; N-Succinyl-2-L-amino-6-oxoheptanedioate; UDP-N-acetylmuramoyl-L-alanyl-gamma-D-glutamyl-meso-2,6-diaminopimelate; UDP-N-acetylmuramoyl-L-alanyl-D-glutamyl-6-carboxy-L-lysyl-D-alanyl-D-alanine; alpha-Aminoadipoyl-S-acyl enzyme; N-Acetyl-L-2-amino-6-oxopimelate; L-2-Aminoadipate adenylate; Homoisocitrate; L-Pyrrolysine; LysW-gamma-L-alpha-aminoadipate; LysW-gamma-L-alpha-aminoadipyl 6-phosphate; LysW-gamma-L-alpha-aminoadipate 6-semialdehyde; LysW-gamma-L-lysine; (2S,4S)-4-Hydroxy-2,3,4,5-tetrahydrodipicolinate; (2R,3R)-3-Methylornithine; (2R,3R)-3-Methylornithinyl-N6-lysine; (2R,3R)-3-Methylglutamyl-5-semialdehyde-N6-lysine

Name of this pathway: Lysine biosynthesis - Saccharothrix syringae
KEGG pathway ssyi00300
Class: Metabolism > Amino acid metabolism

[Modules complete in this genome]
  Lysine biosynthesis, succinyl-DAP pathway, aspartate => lysine (M00016)

[Related pathways]
  Glycolysis / Gluconeogenesis; Citrate cycle (TCA cycle); Alanine, aspartate and glutamate metabolism; Glycine, serine and threonine metabolism; Lysine degradation; Peptidoglycan biosynthesis; Pyruvate metabolism
